Fructose and mannose metabolism - Bombus impatiens (common eastern bumble bee)
KEGG pathway bim00051
Organism: Bombus impatiens (common eastern bumble bee) (Eukaryotes > Animals > Insects > Hymenoptera)
Genes are placed on KEGG's reference pathway by orthology. The organism may not use every step.
Class: Metabolism > Carbohydrate metabolism

GDP-Man biosynthesis, Man => GDP-Man (module M01015, complete in this genome)
1. D-Mannose => D-Mannose 6-phosphate. ATP + D-Mannose <=> ADP + D-Mannose 6-phosphate (R01326, EC 2.7.1.1). Catalysed by hexokinase: Hex-A (100746811), 100748469.
2. D-Mannose 6-phosphate <=> D-Mannose 1-phosphate (R01818, EC 5.4.2.8). Catalysed by phosphomannomutase: Pmm2 (100747484).
3. D-Mannose 1-phosphate => GDP-mannose. GTP + D-Mannose 1-phosphate <=> Diphosphate + GDP-mannose (R00885, EC 2.7.7.13). Catalysed by mannose-1-phosphate guanylyltransferase: Gmppa (100744911), Gmppb (100748209).

GDP-L-Fuc biosynthesis, GDP-Man => GDP-L-Fuc (module M01016, complete in this genome)
1. GDP-mannose => GDP-4-dehydro-6-deoxy-D-mannose. GDP-mannose <=> GDP-4-dehydro-6-deoxy-D-mannose + H2O (R00888, EC 4.2.1.47). Catalysed by GDPmannose 4,6-dehydratase: Gmd (100741767).
2. GDP-4-dehydro-6-deoxy-D-mannose => GDP-L-fucose. GDP-L-fucose + NADP+ <=> GDP-4-dehydro-6-deoxy-D-mannose + NADPH + H+ (R05692, EC 1.1.1.271). Catalysed by GDP-L-fucose synthase: Gmer (100746636).

Further reactions
- D-Fructose 6-phosphate <=> D-Mannose 6-phosphate. D-Mannose 6-phosphate <=> D-Fructose 6-phosphate (R00772, EC 5.3.1.8). Catalysed by mannose-6-phosphate isomerase: Mpi (100740956).
- D-Fructose => D-Fructose 6-phosphate. ATP + D-Fructose <=> ADP + D-Fructose 6-phosphate (R00760, EC 2.7.1.1). Catalysed by hexokinase: Hex-A, 100748469.
- D-Fructose 6-phosphate => D-Fructose 1,6-bisphosphate. ATP + D-Fructose 6-phosphate <=> ADP + D-Fructose 1,6-bisphosphate (R00756, EC 2.7.1.11). Catalysed by 6-phosphofructokinase 1: Pfk (100742113).
- D-Fructose 1,6-bisphosphate => D-Fructose 6-phosphate. D-Fructose 1,6-bisphosphate + H2O <=> D-Fructose 6-phosphate + Orthophosphate (R00762, EC 3.1.3.11). Catalysed by fructose-1,6-bisphosphatase I: fbp (100747023).
- D-Fructose 1,6-bisphosphate <=> D-Glyceraldehyde 3-phosphate. D-Fructose 1,6-bisphosphate <=> Glycerone phosphate + D-Glyceraldehyde 3-phosphate (R01068, EC 4.1.2.13). Catalysed by fructose-bisphosphate aldolase, class I: Ald1 (100745636), 100746833.
- D-Glyceraldehyde 3-phosphate <=> Glycerone phosphate (R01015, EC 5.3.1.1). Catalysed by triosephosphate isomerase (TIM): Tpi (100741917).
- beta-D-Fructose 2,6-bisphosphate => D-Fructose 6-phosphate. beta-D-Fructose 2,6-bisphosphate + H2O <=> D-Fructose 6-phosphate + Orthophosphate (R00763, EC 3.1.3.46). Catalysed by 6-phosphofructo-2-kinase / fructose-2,6-biphosphatase 3: 100748246; 6-phosphofructo-2-kinase / fructose-2,6-biphosphatase 2: Pfrx (100749754).
- D-Fructose => D-Fructose 1-phosphate. ATP + D-Fructose <=> ADP + D-Fructose 1-phosphate (R00866, EC 2.7.1.3). Catalysed by ketohexokinase: 100747606.
- D-Fructose 1-phosphate <=> Glycerone phosphate + D-Glyceraldehyde (R02568, EC 4.1.2.13). Catalysed by fructose-bisphosphate aldolase, class I: Ald1, 100746833.
- beta-D-Fructose 2,6-bisphosphate => beta-D-Fructose 6-phosphate. beta-D-Fructose 2,6-bisphosphate + H2O <=> beta-D-Fructose 6-phosphate + Orthophosphate (R02731, EC 3.1.3.46). Catalysed by 6-phosphofructo-2-kinase / fructose-2,6-biphosphatase 3: 100748246.
- D-Sorbitol <=> D-Fructose. D-Sorbitol + NAD+ <=> D-Fructose + NADH + H+ (R00875, EC 1.1.1.14). Catalysed by L-iditol 2-dehydrogenase: 100746622.
- D-Sorbitol <=> alpha-D-Glucose. D-Sorbitol + NADP+ <=> alpha-D-Glucose + NADPH + H+ (R01787, EC 1.1.1.21). Catalysed by aldehyde reductase: 100748867, 100748986, 105680533.
- L-Fuconate => 2-Dehydro-3-deoxy-L-fuconate. L-Fuconate <=> 2-Dehydro-3-deoxy-L-fuconate + H2O (R03688, EC 4.2.1.68). Catalysed by L-fuconate dehydratase: 100746003.

Modules complete in this genome
- GDP-L-Fuc biosynthesis, GDP-Man => GDP-L-Fuc (M01016)
- GDP-Man biosynthesis, Man => GDP-Man (M01015)
- GDP-Man biosynthesis, Fru-6P => GDP-Man (M01000)
